Gut microbiome atlas model msp_0764: Butanoate metabolism
Organism: unclassified Alistipes (metagenomic species pangenome msp_0764)
6 reactions.
The model file names no subsystems; reactions are grouped by the subsystem or pathway that their identifiers have in BiGG, VMH, KEGG or MetaCyc, so a group may be only a fragment of its pathway.

1. Butanoyl-CoA:orthophosphate butanoyltransferase (rxn00871), EC 2.3.1.19
   Phosphate + H+ + Butyryl-CoA <-> CoA + Butanoylphosphate  (cytosol)

2. ATP:butyrate 1-phosphotransferase (rxn01236), EC 2.7.2.7
   ADP + Butanoylphosphate -> ATP + H+ + Butyrate  (cytosol)

3. 4-Hydroxybutanoate:NAD+ oxidoreductase (rxn01201), EC 1.1.1.61
   NADH + H+ + 4-Oxobutanoate -> NAD + 4-Hydroxybutanoate  (cytosol)

4. acetyl-CoA: 4-hydroxybutanoate CoA transferase (rxn03641), EC 2.8.3.-
   Acetyl-CoA + 4-Hydroxybutanoate <-> Acetate + 4-Hydroxybutyryl-CoA  (cytosol)

5. 4-hydroxybutyryl-CoA dehydratase (rxn03642), EC 4.2.1.120
   4-Hydroxybutyryl-CoA <-> H2O + 3-Butenoyl-CoA  (cytosol)

6. Vinylacetyl-CoA delta3-delta2-isomerase (rxn02171), EC 5.3.3.3
   3-Butenoyl-CoA <-> Crotonyl-CoA  (cytosol)